Organism: Prosthecochloris aestuarii DSM 271. Proteins placed by automatic annotation (unreviewed entries).

Member: phosphate acyltransferase (EC 2.3.1.274). Genes: plsX (Paes_0178, B4S3P1)
  a fatty acyl-[ACP] + phosphate = an acyl phosphate + holo-[ACP] [RHEA:42292]

Pathway: phospholipid metabolism (lipid metabolism) in Prosthecochloris aestuarii DSM 271.
